Organism: Agrococcus jejuensis. Proteins placed by automatic annotation (unreviewed entries).

Member: molybdopterin molybdotransferase (EC 2.10.1.1). Genes: SAMN04489720_3043 (A0A1G8GRP7)
  adenylyl-molybdopterin + molybdate = Mo-molybdopterin + AMP + H(+) [RHEA:35047]
Member: GTP 3',8-cyclase (EC 4.1.99.22). Genes: moaA (SAMN04489720_3049, A0A1G8GSI3)
  GTP + AH2 + S-adenosyl-L-methionine = (8S)-3',8-cyclo-7,8-dihydroguanosine 5'-triphosphate + 5'-deoxyadenosine + L-methionine + A + H(+) [RHEA:49576]
Member: cyclic pyranopterin monophosphate synthase (EC 4.6.1.17). Genes: SAMN04489720_3042 (A0A1G8GRQ1)
  (8S)-3',8-cyclo-7,8-dihydroguanosine 5'-triphosphate = cyclic pyranopterin phosphate + diphosphate [RHEA:49580]
Other members. Genes: SAMN04489720_3039 (A0A1G8GRM2)

Pathway: molybdopterin biosynthesis (cofactor biosynthesis) in Agrococcus jejuensis.
